Polypeptide chain elongation in Mucilaginibacter psychrotolerans

Class: Protein biosynthesis. Proteins placed by automatic annotation (unreviewed entries).

Other members. Genes: efp (E2R66_10525, A0A4Y8SHA1), efp (E2R66_03880, A0A4Y8SPE4)
